L-lysine biosynthesis via DAP pathway in Flavobacterium sangjuense

Class: Amino-acid biosynthesis. Proteins placed by automatic annotation (unreviewed entries).

Sub-pathway: (S)-tetrahydrodipicolinate from L-aspartate
Step 1 of 4: aspartate kinase (EC 2.7.2.4). Genes: lysC (GS03_00400, A0A4P7PQ77)
  L-aspartate + ATP = 4-phospho-L-aspartate + ADP [RHEA:23776]
Step 1 of 4: aspartate kinase (EC 2.7.2.4); homoserine dehydrogenase (EC 1.1.1.3). Genes: thrA_2 (GS03_02228, A0A4P7PUT0)
  L-aspartate + ATP = 4-phospho-L-aspartate + ADP [RHEA:23776]
  L-homoserine + NAD(+) = L-aspartate 4-semialdehyde + NADH + H(+) [RHEA:15757]
  L-homoserine + NADP(+) = L-aspartate 4-semialdehyde + NADPH + H(+) [RHEA:15761]
Step 2 of 4: aspartate-semialdehyde dehydrogenase (EC 1.2.1.11). Genes: asd (GS03_00424, A0A4P7PRW4)
  L-aspartate 4-semialdehyde + phosphate + NADP(+) = 4-phospho-L-aspartate + NADPH + H(+) [RHEA:24284]
Step 3 of 4: 4-hydroxy-tetrahydrodipicolinate synthase (EC 4.3.3.7). Genes: dapA (GS03_01911, A0A4P7PUI9)
  L-aspartate 4-semialdehyde + pyruvate = (2S,4S)-4-hydroxy-2,3,4,5-tetrahydrodipicolinate + H2O + H(+) [RHEA:34171]
Step 4 of 4: 4-hydroxy-tetrahydrodipicolinate reductase (EC 1.17.1.8). Genes: dapB (GS03_01677, A0A4P7PV69)
  (S)-2,3,4,5-tetrahydrodipicolinate + NAD(+) + H2O = (2S,4S)-4-hydroxy-2,3,4,5-tetrahydrodipicolinate + NADH + H(+) [RHEA:35323]
  (S)-2,3,4,5-tetrahydrodipicolinate + NADP(+) + H2O = (2S,4S)-4-hydroxy-2,3,4,5-tetrahydrodipicolinate + NADPH + H(+) [RHEA:35331]

Sub-pathway: DL-2,6-diaminopimelate from LL-2,6-diaminopimelate
Step 1 of 1: diaminopimelate epimerase (EC 5.1.1.7). Genes: dapF (GS03_00041, A0A4P7PPK6)
  (2S,6S)-2,6-diaminopimelate = meso-2,6-diaminopimelate [RHEA:15393]

Sub-pathway: L-lysine from DL-2,6-diaminopimelate
Step 1 of 1: diaminopimelate decarboxylase (EC 4.1.1.20). Genes: lysA_2 (GS03_02437, A0A4P7PW29), lysA_1 (GS03_01242, A0A4V1CBZ9)
  meso-2,6-diaminopimelate + H(+) = L-lysine + CO2 [RHEA:15101]
